Pathway: Aminobenzoate degradation - Sphingomonas alpina
KEGG pathway spap00627
Organism: Sphingomonas alpina (Prokaryotes > Bacteria > Alphaproteobacteria > Sphingomonas)
Genes are placed on KEGG's reference pathway by orthology. The organism may not use every step.
Class: Metabolism > Xenobiotics biodegradation and metabolism

Reactions
- Anthraniloyl-CoA => 2-Amino-5-oxocyclohex-1-enecarbonyl-CoA. Anthraniloyl-CoA + Oxygen + 2 NADH + 2 H+ <=> 2-Amino-5-oxocyclohex-1-enecarbonyl-CoA + H2O + 2 NAD+ (R03998, EC 1.14.13.40). Catalysed by anthraniloyl-CoA monooxygenase: H3Z74_18295.
- Anthraniloyl-CoA => 2-Amino-5-oxocyclohex-1-enecarbonyl-CoA. Anthraniloyl-CoA + Oxygen + 2 NADPH + 2 H+ <=> 2-Amino-5-oxocyclohex-1-enecarbonyl-CoA + H2O + 2 NADP+ (R03999, EC 1.14.13.40). Catalysed by anthraniloyl-CoA monooxygenase: H3Z74_18295.
- Benzoyl phosphate => Benzoate. Benzoyl phosphate + H2O <=> Benzoate + Orthophosphate (R01421, EC 3.6.1.7). Catalysed by acylphosphatase: H3Z74_09370.
- Benzoate => Benzoyl-CoA. ATP + Benzoate + CoA <=> AMP + Diphosphate + Benzoyl-CoA (R01422, EC 6.2.1.25). Catalysed by benzoate-CoA ligase: H3Z74_17260.
- Parathion => Paraoxon. Parathion + [Reduced NADPH---hemoprotein reductase] + Oxygen <=> Paraoxon + [Oxidized NADPH---hemoprotein reductase] + Sulfur + H2O (R05259, EC 1.14.14.1). Catalysed by cytochrome P450 / NADPH-cytochrome P450 reductase: H3Z74_11280.
- Hydroxylaminobenzene => 2-Aminophenol. 2-Aminophenol <=> Hydroxylaminobenzene (R05383, EC 5.4.4.1). Catalysed by (hydroxyamino)benzene mutase: H3Z74_03460.
- Links Ferulate and Feruloyl-CoA. Ferulate + CoA + ATP <=> Feruloyl-CoA + Products of ATP breakdown (R05744, EC 6.2.1.34). Catalysed by trans-feruloyl-CoA synthase: H3Z74_06745.
- Crotonoyl-CoA => (S)-3-Hydroxybutanoyl-CoA. (S)-3-Hydroxybutanoyl-CoA <=> Crotonoyl-CoA + H2O (R03026, EC 4.2.1.17). Catalysed by enoyl-CoA hydratase: H3Z74_13695.
- Thiobenzamide => Thiobenzamide S-oxide. Thiobenzamide + Oxygen + NADPH + H+ <=> Thiobenzamide S-oxide + NADP+ + H2O (R07836, EC 1.14.13.-). Catalysed by monooxygenase: H3Z74_06130.
- Thiobenzamide S-oxide => Thiobenzamide S,S-dioxide. Thiobenzamide S-oxide + NADPH + H+ + Oxygen <=> Thiobenzamide S,S-dioxide + NADP+ + H2O (R07837, EC 1.14.13.-). Catalysed by monooxygenase: H3Z74_06130.
- Benzamide => Benzoate. Benzamide + H2O <=> Benzoate + Ammonia (R05590, EC 3.5.1.4). Catalysed by amidase: H3Z74_02895, H3Z74_02900, H3Z74_10940, H3Z74_11155, H3Z74_13415, H3Z74_20065, H3Z74_23635.

Compounds on the reference map, across all species
Catechol; Anthranilate; Phenol; 4-Hydroxybenzoate; Benzoate; 2,3-Dihydroxybenzoate; 3,4-Dihydroxybenzoate; Benzaldehyde; Aniline; p-Benzoquinone; Benzoyl-CoA; Hydroquinone; 4-Aminobenzoate; 3-Hydroxyanthranilate; 4-Hydroxybenzaldehyde; 4-Hydroxy-3-methoxy-benzaldehyde; 4-Nitrophenol; Crotonoyl-CoA; 1,2,3-Trihydroxybenzene; (S)-3-Hydroxybutanoyl-CoA; Gallate; o-Methoxyphenol; (R)-Mandelate; (S)-Mandelate; 2-Aminophenol; alpha-Oxo-benzeneacetic acid; Phloroglucinol; 2-Maleylacetate; 4-Nitrocatechol; Anthraniloyl-CoA; 4-Hydroxyaniline; Hydroxylaminobenzene; Phenolic phosphate; Benzene-1,2,4-triol; 4-Hydroxybenzoyl-CoA; (S)-4-Hydroxymandelate; 4-Nitrophenyl phosphate; 4-Hydroxyphenylglyoxylate; 2-Pyrone-4,6-dicarboxylate; 2-Aminomuconate semialdehyde; (1E)-4-Oxobut-1-ene-1,2,4-tricarboxylate; 4-Carboxy-2-hydroxymuconate semialdehyde; 2-Amino-5-oxocyclohex-1-enecarbonyl-CoA; 3-O-Methylgallate; Benzoyl phosphate; Vanillyl alcohol; 4-Aminobenzenesulfonate; Terephthalate; Parathion; Aminoparathion; Paraoxon; Diethylthiophosphoric acid; Diethylphosphoric acid; Vanillate; 4-Carboxy-4'-sulfoazobenzene; 4-Sulfocatechol; 3-Sulfomuconate; 4-Sulfolactone; Dihydrophloroglucinol; Nitrobenzene; Nitrosobenzene; 2-Hydroxy-1,4-benzoquinone; (R)-Mandelamide; 1,4-Cyclohexanedione; Benzonitrile; Benzamide; Syringic acid; 3-Nitrophenol; 3-Hydroxyaminophenol; Aminohydroquinone; Phenylboronic acid; o-Nitrobenzoate; o-Hydroxylaminobenzoate; Cyclopropanecarboxylate; Cyclopropanecarboxyl-CoA; 3-Hydroxy-5-oxohexanoate; 3-Hydroxy-5-oxohexanoyl-CoA; Thiobenzamide; Thiobenzamide S-oxide; Thiobenzamide S,S-dioxide; 5-Carboxyvanillic acid; 4-Carboxy-2-hydroxy-6-methoxy-6-oxohexa-2,4-dienoate; 5,5'-Dehydrodivanillate; 2,2',3-Trihydroxy-3'-methoxy-5,5'-dicarboxybiphenyl; 4-[2-(5-Carboxy-2-hydroxy-3-methoxyphenyl)-2-oxoethylidene]-2-hydroxy-2-pentenedioate; 4-Aminocatechol

Related pathways
- Chlorocyclohexane and chlorobenzene degradation; Benzoate degradation; Tryptophan metabolism
